Murein Biosynthesis in Clostridium homopropionicum DSM 5847
Subsystem of EMBL GEMs Clostridium homopropionicum DSM 5847, a genome-scale metabolic model of Clostridium homopropionicum DSM 5847. It holds 4 reactions and 3 genes.
The model file names no subsystems; reactions are grouped by the subsystem or pathway that their identifiers have in BiGG, VMH, KEGG or MetaCyc, so a group may be only a fragment of its pathway.

- N-Acetyl-D-mannosamine + H2O + Phosphoenolpyruvate -> N-Acetylneuraminate + Phosphate in the cytosol. N-Acetylneuraminate pyruvate-lyase (EC 2.5.1.56), encoded by WP_052220313.1.
- 2 Undecaprenyl-diphospho-N-acetylmuramoyl-(N-acetylglucosamine)-L-ala-D-glu-meso-2,6-diaminopimeloyl-D-ala-D-ala [cytosol] -> 2 H+ [cytosol] + 2 Undecaprenyl diphosphate [cytosol] + Two linked disacharide pentapeptide murein units (uncrosslinked, middle of chain) [periplasm]. Murein polymerizing transglycosylase, encoded by WP_052220165.1.
- H2O + Two linked disacharide pentapeptide murein units (uncrosslinked, middle of chain) -> D-Alanine + Two linked disacharide pentapeptide and tetrapeptide murein units (uncrosslinked, middle of chain) in the periplasm. Murein D,D-carboxypeptidase (murein5p5p) (periplasm) (EC 3.4.16.4), encoded by WP_052220105.1.
- H2O + Two linked disacharide pentapeptide and tetrapeptide murein units (uncrosslinked, middle of chain) -> D-Alanine + Two linked disacharide tetrapeptide murein units (uncrosslinked, middle of chain) in the periplasm. Murein D,D-carboxypeptidase (murein5p4p) (periplasm) (EC 3.4.16.4), encoded by WP_052220105.1.

Genes: WP_052220313.1, WP_052220105.1, WP_052220165.1